phytochromobilin biosynthesis

Organism: Solanum pennellii
Source: SpennelliiCyc enzyme list, placed on PMN pathways by enzyme name (computationally predicted pathway/genome database)

Steps:
1. protoheme + 3 dioxygen + 6 reduced ferredoxin [iron-sulfur] cluster + 8 H+ => biliverdin-IX-α + Fe2+ + carbon monoxide + 6 oxidized ferredoxin [iron-sulfur] cluster + 3 H2O (EC 1.14.15.20; RXN-17523)
   enzyme: heme oxygenase, encoded by Sopen04g032880, Sopen11g007890, Sopen12g004470
2. biliverdin-IX-α + 2 reduced ferredoxin [iron-sulfur] cluster + 2 H+ => (3Z)-phytochromobilin + 2 oxidized ferredoxin [iron-sulfur] cluster (EC 1.3.7.4; 1.3.7.4-RXN)
   enzyme: phytochromobilin:ferredoxin oxidoreductase, encoded by Sopen01g004420
3. (3Z)-phytochromobilin => (3E)-phytochromobilin (EC 5.2.1; RXN-13968)
   no enzyme is linked to this step in the database

Genes (4): Sopen04g032880, Sopen11g007890, Sopen12g004470, Sopen01g004420

Identifier: PWY-7170
Pathway class: Cofactor, Carrier, and Vitamin Biosynthesis
Linked pathways: protoheme -> heme b biosynthesis I (aerobic)
Evidence in the reference record: experimental
References: PMID 16428602

Summary (from the reference record of this pathway):
Phytochromes are photoreceptors that respond to red and far-red light in photosynthetic organisms. Phytochromes are dimeric proteins with each monomer covalently attached with a bilin chromophore [PMID 16387836, 20534495]. The plant bilin chromophore (3E)-phytochromobilin is synthesized from heme in the chloroplast. The assembly of phytochrome occurs in the cytoplasm. The committed step in phytochromobilin biosynthesis is catalyzed by heme oxygenase (HO). Although HOs with other regiospecificities were known from bacteria and insects, the Arabidopsis HOs were shown to only produce biliverdin (BV) IXalpha isomer from heme [PMID 19860740]. BV is subsequently reduced in plants to (3Z)- and (3E)-phytochromobilin [PMID 7744741]. It's not clear whether the isomerization of (3Z) to (3E)-phytochromobilin is enzyme catalyzed or spontaneous. Different BV reductases with unique double bond specificities found in different organisms divert BV to distinct end products, such as bilirubin in mammals, phycocyanobilin and phycoerythrobilin in cyanobacteria and red algae, and phytochromobilin in plants and green algae [PMID 11283349].
